Organism: Solanum tuberosum
Source: MapMan bin assignment (PLAZA 5.0)

Genes assigned to this bin (17):
PGSC0003DMG400000697 PGSC0003DMG400031500 LOC102586983 LOC102588186 PGSC0003DMG400014581 PGSC0003DMG400000830 PGSC0003DMG402012433 PGSC0003DMG400008333 PGSC0003DMG400015401 PGSC0003DMG400005703 LOC102596380 PGSC0003DMG400006901 PGSC0003DMG400028609 PGSC0003DMG400003065 PGSC0003DMG400004191 PGSC0003DMG400019979 PGSC0003DMG400028838

MapMan bin: Phytohormone action > signalling peptides > NCRP (non-cysteine-rich-peptide) category > CLE-peptide activity > CLE-precursor polypeptide
Identifier: 11.10.1.10.1
Parent bin: Phytohormone action > signalling peptides > NCRP (non-cysteine-rich-peptide) category > CLE-peptide activity
